Pathway: Nicotinate and nicotinamide metabolism - Nocardioides sp. JS614
KEGG pathway nca00760
Organism: Nocardioides sp. JS614 (Prokaryotes > Bacteria > Actinomycetota > Nocardioides)
The steps and any description are KEGG's general ones. This genome's genes are matched to them by orthology.
Class: Metabolism > Metabolism of cofactors and vitamins

[Nicotine degradation, pyridine pathway, nicotine => 2,6-dihydroxypyridine/succinate semialdehyde (module M00810, complete in this genome)]
1) Nicotine => (S)-6-Hydroxynicotine. Nicotine + Acceptor + H2O <=> (S)-6-Hydroxynicotine + Reduced acceptor (R02860, EC 1.5.99.4). Catalysed by nicotine dehydrogenase subunit A: Noca_0594; nicotine dehydrogenase subunit B: Noca_0595; nicotine dehydrogenase subunit C: Noca_0596.
2) (S)-6-Hydroxynicotine => 5-(6-Hydroxypyridin-3-yl)-1-methyl-3,4-dihydro-2H-pyrrol-1-ium. (S)-6-Hydroxynicotine + Oxygen <=> 5-(6-Hydroxypyridin-3-yl)-1-methyl-3,4-dihydro-2H-pyrrol-1-ium + Hydrogen peroxide (R13642). Catalysed by (S)-6-hydroxynicotine oxidase: Noca_0586.
3) New starting compound: (R)-Nicotine => (R)-6-Hydroxynicotine. (R)-Nicotine + Acceptor + H2O <=> (R)-6-Hydroxynicotine + Reduced acceptor (R07946, EC 1.5.99.4). Catalysed by nicotine dehydrogenase subunit A: Noca_0594; nicotine dehydrogenase subunit B: Noca_0595; nicotine dehydrogenase subunit C: Noca_0596.
4) (R)-6-Hydroxynicotine => 5-(6-Hydroxypyridin-3-yl)-1-methyl-3,4-dihydro-2H-pyrrol-1-ium. Reaction R13644. No gene is listed for this step.
5) 5-(6-Hydroxypyridin-3-yl)-1-methyl-3,4-dihydro-2H-pyrrol-1-ium => 6-Hydroxypseudooxynicotine. 5-(6-Hydroxypyridin-3-yl)-1-methyl-3,4-dihydro-2H-pyrrol-1-ium + H2O <=> 6-Hydroxypseudooxynicotine (R13643). Non-enzymatic.
6) 6-Hydroxypseudooxynicotine => 2,6-Dihydroxypseudooxynicotine. 6-Hydroxypseudooxynicotine + Acceptor + H2O <=> 2,6-Dihydroxypseudooxynicotine + Reduced acceptor (R07514, EC 1.5.99.14). Catalysed by 6-hydroxypseudooxynicotine dehydrogenase subunit alpha: Noca_0607; 6-hydroxypseudooxynicotine dehydrogenase subunit beta: Noca_0606; 6-hydroxypseudooxynicotine dehydrogenase subunit gamma: Noca_0612.
7) 2,6-Dihydroxypseudooxynicotine => 2,6-Dihydroxypyridine + 4-Methylaminobutyrate. 2,6-Dihydroxypseudooxynicotine + H2O <=> 2,6-Dihydroxypyridine + 4-Methylaminobutyrate (R07515, EC 3.7.1.19). Catalysed by 2,6-dihydroxypseudooxynicotine hydrolase: Noca_0613.
8) 4-Methylaminobutyrate => Succinate semialdehyde. 4-Methylaminobutyrate + Oxygen + H2O <=> Succinate semialdehyde + Methylamine + Hydrogen peroxide (R10101, EC 1.5.3.21). Catalysed by 4-methylaminobutanoate oxidase (methylamine-forming): Noca_0585.

[NAD biosynthesis, aspartate => quinolinate => NAD (module M00115, complete in this genome)]
1) L-Aspartate => Iminoaspartate. L-Aspartate + Oxygen <=> Iminoaspartate + Hydrogen peroxide (R00481, EC 1.4.3.16). Catalysed by L-aspartate oxidase: Noca_0462.
2) Iminoaspartate => Quinolinate. Quinolinate + 2 H2O + Orthophosphate <=> Iminoaspartate + Glycerone phosphate (R04292, EC 2.5.1.72). Catalysed by quinolinate synthase: Noca_3149.
3) Quinolinate => Nicotinate D-ribonucleotide. Nicotinate D-ribonucleotide + Diphosphate + CO2 <=> Quinolinate + 5-Phospho-alpha-D-ribose 1-diphosphate (R03348, EC 2.4.2.19). Catalysed by nicotinate-nucleotide pyrophosphorylase (carboxylating): Noca_0463.
4) Nicotinate D-ribonucleotide <=> Deamino-NAD+. ATP + Nicotinate D-ribonucleotide <=> Diphosphate + Deamino-NAD+ (R03005, EC 2.7.7.18). Catalysed by nicotinate-nucleotide adenylyltransferase: Noca_1820.
5) Deamino-NAD+ => NAD+. ATP + Deamino-NAD+ + L-Glutamine + H2O <=> AMP + Diphosphate + NAD+ + L-Glutamate (R00257, EC 6.3.5.1). Catalysed by NAD+ synthase (glutamine-hydrolysing): Noca_2044.

[Further reactions]
Nicotinate => 6-Hydroxynicotinate. Nicotinate + H2O + 2 Ferricytochrome <=> 6-Hydroxynicotinate + 2 Ferrocytochrome + 2 H+ (R09473, EC 1.17.2.1). Catalysed by nicotinate dehydrogenase subunit A: Noca_4457.
2,6-Dihydroxypyridine => 2,3,6-Trihydroxypyridine. 2,6-Dihydroxypyridine + Oxygen + NADH + H+ <=> 2,3,6-Trihydroxypyridine + NAD+ + H2O (R04130, EC 1.14.13.10). Catalysed by 2,6-dihydroxypyridine 3-monooxygenase: Noca_0592.
Succinate semialdehyde => Succinate. Succinate semialdehyde + NAD+ + H2O <=> Succinate + NADH + H+ (R00713, EC 1.2.1.16). Catalysed by succinate-semialdehyde dehydrogenase / glutarate-semialdehyde dehydrogenase: Noca_0646, Noca_0692, Noca_1116, Noca_4188, Noca_4473, Noca_4598, Noca_3633, Noca_1188, Noca_4004.
Succinate semialdehyde => Succinate. Succinate semialdehyde + NADP+ + H2O <=> Succinate + NADPH + H+ (R00714, EC 1.2.1.16, 1.2.1.79). Catalysed by succinate-semialdehyde dehydrogenase / glutarate-semialdehyde dehydrogenase: Noca_0646, Noca_0692, Noca_1116, Noca_4188, Noca_4473, Noca_4598, Noca_3633, Noca_1188, Noca_4004.
Nicotinate D-ribonucleotide <=> Nicotinate. Nicotinate D-ribonucleotide + Diphosphate + ADP + Orthophosphate <=> Nicotinate + 5-Phospho-alpha-D-ribose 1-diphosphate + ATP + H2O + H+ (R01724, EC 6.3.4.21). Catalysed by nicotinate phosphoribosyltransferase: Noca_1307.
Nicotinate D-ribonucleotide => Nicotinate D-ribonucleoside. Nicotinate D-ribonucleotide + H2O <=> Nicotinate D-ribonucleoside + Orthophosphate (R03346, EC 3.1.3.5). Catalysed by 5'-nucleotidase: Noca_2321, Noca_2322; 5'-nucleotidase: Noca_1242.
Nicotinate D-ribonucleoside <=> Nicotinate. Nicotinate D-ribonucleoside + Orthophosphate <=> Nicotinate + alpha-D-Ribose 1-phosphate + H+ (R02295, EC 2.4.2.1). Catalysed by purine-nucleoside phosphorylase: Noca_3521; purine-nucleoside phosphorylase: Noca_1513.
Deamino-NAD+ => Nicotinate D-ribonucleotide. Deamino-NAD+ + H2O <=> AMP + Nicotinate D-ribonucleotide (R03004, EC 3.6.1.22). Catalysed by NAD+ diphosphatase: Noca_1514.
Nicotinamide => Nicotinate. Nicotinamide + H2O <=> Nicotinate + Ammonia (R01268, EC 3.5.1.19). Catalysed by nicotinamidase/pyrazinamidase: Noca_1301.
NAD+ => Nicotinamide D-ribonucleotide. NAD+ + H2O <=> AMP + Nicotinamide D-ribonucleotide (R00103, EC 3.6.1.22). Catalysed by NAD+ diphosphatase: Noca_1514.
Nicotinamide D-ribonucleotide <=> NAD+. ATP + Nicotinamide D-ribonucleotide <=> Diphosphate + NAD+ (R00137, EC 2.7.7.18). Catalysed by nicotinate-nucleotide adenylyltransferase: Noca_1820.
NAD+ => NADP+. ATP + NAD+ <=> ADP + NADP+ (R00104, EC 2.7.1.23). Catalysed by NAD+ kinase: Noca_2481.
NAD+ => Nicotinamide. NAD+ + Histone N6-acetyl-L-lysine + H2O <=> Nicotinamide + Histone-L-lysine + O-Acetyl-ADP-ribose + H+ (R10633, EC 2.3.1.286). Catalysed by NAD-dependent protein deacetylase/lipoamidase: Noca_0265.
NAD+ => Nicotinamide. NAD+ + Protein N6-acetyl-L-lysine + H2O <=> Nicotinamide + Protein lysine + O-Acetyl-ADP-ribose + H+ (R10634, EC 2.3.1.286). Catalysed by NAD-dependent protein deacetylase/lipoamidase: Noca_0265.
NAD+ <=> NADP+. NADPH + NAD+ + H+ <=> NADP+ + NADH + H+ (R13176, EC 7.1.1.1). Catalysed by proton-translocating NAD(P)+ transhydrogenase subunit alpha: Noca_0260; proton-translocating NAD(P)+ transhydrogenase subunit beta: Noca_0261.
Nicotinamide D-ribonucleotide => Nicotinate D-ribonucleotide. Nicotinamide D-ribonucleotide + H2O <=> Nicotinate D-ribonucleotide + Ammonia (R02322, EC 3.5.1.42). Catalysed by nicotinamide-nucleotide amidase: Noca_2324.
Nicotinamide D-ribonucleotide => Nicotinamide-beta-riboside. Nicotinamide D-ribonucleotide + H2O <=> Nicotinamide-beta-riboside + Orthophosphate (R02323, EC 3.1.3.5). Catalysed by 5'-nucleotidase: Noca_2321, Noca_2322; 5'-nucleotidase: Noca_1242.
Nicotinamide-beta-riboside <=> Nicotinamide. Nicotinamide-beta-riboside + Orthophosphate <=> Nicotinamide + alpha-D-Ribose 1-phosphate (R02294, EC 2.4.2.1). Catalysed by purine-nucleoside phosphorylase: Noca_3521; purine-nucleoside phosphorylase: Noca_1513.

[Modules complete in this genome]
NAD biosynthesis, aspartate => quinolinate => NAD (M00115)
Nicotine degradation, pyridine pathway, nicotine => 2,6-dihydroxypyridine/succinate semialdehyde (M00810)
